Transport, periplasmatic in Campylobacter hyointestinalis subsp hyointestinalis LMG 9260
Subsystem of AGORA2 Campylobacter hyointestinalis subsp hyointestinalis LMG 9260, a genome-scale metabolic model of Campylobacter hyointestinalis subsp hyointestinalis LMG 9260, version 2.01. It holds 170 reactions.

- meso-2,6-Diaminoheptanedioate [extracellular space] ⇌ meso-2,6-Diaminoheptanedioate [periplasm]. meso-2,6-Diaminoheptanedioate diffusion extracellular to periplasm, no gene assigned.
- meso-2,6-Diaminoheptanedioate [periplasm] + H+ [periplasm] ⇌ meso-2,6-Diaminoheptanedioate [cytosol] + H+ [cytosol]. meso-2,6-Diaminoheptanedioate transport via proton symport, reversible, periplasmatic, no gene assigned.
- Acetate [extracellular space] ⇌ Acetate [periplasm]. acetate diffusion extracellular to periplasm, no gene assigned.
- Acetate [periplasm] ⇌ Acetate [cytosol]. acetate transporter, periplasmatic, no gene assigned.
- 2-Oxoglutarate [extracellular space] ⇌ 2-Oxoglutarate [periplasm]. 2-Oxoglutarate diffusion extracellular to periplasm, no gene assigned.
- 2-Oxoglutarate [periplasm] + H+ [periplasm] ⇌ 2-Oxoglutarate [cytosol] + H+ [cytosol]. 2-oxoglutarate reversible transport via symport, periplasmatic, no gene assigned.
- L-arginine [extracellular space] ⇌ L-arginine [periplasm]. L-arginine diffusion extracellular to periplasm, no gene assigned.
- L-arginine [periplasm] + Ornithine [cytosol] ⇌ L-arginine [cytosol] + Ornithine [periplasm]. Y+Lat2 Utilized Transport, periplasmatic, no gene assigned.
- ATP [cytosol] + H2O [cytosol] + Ornithine [periplasm] → ADP [cytosol] + H+ [cytosol] + Ornithine [cytosol] + phosphate [cytosol]. ornithine transport via ABC system, periplasmatic (EC 3.6.3.21), no gene assigned.
- Ornithine [extracellular space] ⇌ Ornithine [periplasm]. Ornithine diffusion extracellular to periplasm, no gene assigned.
- L-asparagine [extracellular space] ⇌ L-asparagine [periplasm]. L-asparagine diffusion extracellular to periplasm, no gene assigned.
- L-asparagine [periplasm] + H+ [periplasm] ⇌ L-asparagine [cytosol] + H+ [cytosol]. L-asparagine reversible transport via proton symport, periplasmatic, no gene assigned.
- arsenite [extracellular space] ⇌ arsenite [periplasm]. arsenite diffusion extracellular to periplasm, no gene assigned.
- arsenite [periplasm] ⇌ arsenite [cytosol]. arsenite transport via diffusion, periplasmatic, no gene assigned.
- arsenate [extracellular space] ⇌ arsenate [periplasm]. arsenate diffusion extracellular to periplasm, no gene assigned.
- arsenate [periplasm] ⇌ arsenate [cytosol]. Arsenate transport via permease, periplasmatic, no gene assigned.
- L-aspartate [extracellular space] ⇌ L-aspartate [periplasm]. L-aspartate diffusion extracellular to periplasm, no gene assigned.
- L-aspartate [periplasm] + 3 H+ [periplasm] → L-aspartate [cytosol] + 3 H+ [cytosol]. L-asparate transport via proton symport (3 H), periplasmatic, no gene assigned.
- butanesulfonate [extracellular space] ⇌ butanesulfonate [periplasm]. butanesulfonate diffusion extracellular to periplasm, no gene assigned.
- ATP [cytosol] + butanesulfonate [periplasm] + H2O [cytosol] → ADP [cytosol] + butanesulfonate [cytosol] + H+ [cytosol] + phosphate [cytosol]. butanesulfonate transport via ABC system, periplasmatic, no gene assigned.
- Benzamide [periplasm] + H+ [periplasm] ⇌ Benzamide [cytosol] + H+ [cytosol]. Benzamide transport via proton symport, periplasm, no gene assigned.
- benzoate [cytosol] → benzoate [periplasm]. beta-glucuronidase reaction product export Benzoate, periplasmatic, no gene assigned.
- benzoate [extracellular space] ⇌ benzoate [periplasm]. benzoate diffusion extracellular to periplasm, no gene assigned.
- calcium(2+) [extracellular space] ⇌ calcium(2+) [periplasm]. calcium(2+) diffusion extracellular to periplasm (EC 3.6.3.8), no gene assigned.
- calcium(2+) [periplasm] + H+ [cytosol] → calcium(2+) [cytosol] + H+ [periplasm]. Calcium transport via proton antiport, irreversible, periplasmatic, no gene assigned.
- ATP [cytosol] + Cadmium [cytosol] + H2O [cytosol] → ADP [cytosol] + Cadmium [periplasm] + H+ [cytosol] + phosphate [cytosol]. cadmium transport out via ABC system, periplasmatic, no gene assigned.
- Cadmium [cytosol] + H+ [periplasm] + potassium [periplasm] ⇌ Cadmium [periplasm] + H+ [cytosol] + potassium [cytosol]. cadmium transport out via antiport, reversible, periplasmatic, no gene assigned.
- Cadmium [extracellular space] ⇌ Cadmium [periplasm]. Cadmium diffusion extracellular to periplasm, no gene assigned.
- potassium [periplasm] ⇌ potassium [cytosol]. potassium transport via uniport reversible (facilitated diffusion), periplasmatic, no gene assigned.
- H+ [periplasm] + potassium [periplasm] + Zinc [cytosol] ⇌ H+ [cytosol] + potassium [cytosol] + Zinc [periplasm]. ZN2t4, periplasmatic, no gene assigned.
- Zinc [extracellular space] ⇌ Zinc [periplasm]. Zinc diffusion extracellular to periplasm, no gene assigned.
- ATP [cytosol] + H2O [cytosol] + Zinc [periplasm] → ADP [cytosol] + H+ [cytosol] + phosphate [cytosol] + Zinc [cytosol]. zinc transport via ABC system, periplasmatic (EC 3.6.3.5), no gene assigned.
- Citrate [extracellular space] ⇌ Citrate [periplasm]. Citrate diffusion extracellular to periplasm, no gene assigned.
- ATP [cytosol] + 2 Citrate [periplasm] + Fe3+ [periplasm] + H2O [cytosol] → ADP [cytosol] + 2 Citrate [cytosol] + Fe3+ [cytosol] + H+ [cytosol] + phosphate [cytosol]. iron (III) dicitrate transport via ABC system, periplasmatic, no gene assigned.
- Chloride [extracellular space] ⇌ Chloride [periplasm]. Chloride diffusion extracellular to periplasm, no gene assigned.
- Chloride [periplasm] ⇌ Chloride [cytosol]. Major Facilitator(MFS) TCDB:2.A.1.14.6, periplasmatic, no gene assigned.
- CO2 [extracellular space] ⇌ CO2 [periplasm]. carbon dioxide diffusion extracellular to periplasm, no gene assigned.
- CO2 [periplasm] ⇌ CO2 [cytosol]. CO2 Transporter via Diffusion, periplasmatic, no gene assigned.
- Co2+ [extracellular space] ⇌ Co2+ [periplasm]. Co2+ diffusion extracellular to periplasm, no gene assigned.
- Co2+ [cytosol] ⇌ Co2+ [periplasm]. cobalt transport in/out via permease (no H+), periplasmatic, no gene assigned.
- Cu2+ [extracellular space] ⇌ Cu2+ [periplasm]. Cu2+ diffusion extracellular to periplasm, no gene assigned.
- ATP [cytosol] + Cu2+ [periplasm] + H2O [cytosol] → ADP [cytosol] + Cu2+ [cytosol] + H+ [cytosol] + phosphate [cytosol]. Copper transport via ABC system, periplasmatic, no gene assigned.
- ATP [cytosol] + Cu2+ [cytosol] + H2O [cytosol] → ADP [cytosol] + Cu2+ [periplasm] + H+ [cytosol] + phosphate [cytosol]. Copper export via ATPase, periplasmatic, no gene assigned.
- ethanesulfonate [extracellular space] ⇌ ethanesulfonate [periplasm]. ethanesulfonate diffusion extracellular to periplasm, no gene assigned.
- ATP [cytosol] + ethanesulfonate [periplasm] + H2O [cytosol] → ADP [cytosol] + ethanesulfonate [cytosol] + H+ [cytosol] + phosphate [cytosol]. ethanesulfonate transport via ABC system, periplasmatic, no gene assigned.
- Fe2+ [extracellular space] ⇌ Fe2+ [periplasm]. Fe2+ diffusion extracellular to periplasm, no gene assigned.
- ATP [cytosol] + Fe2+ [periplasm] + H2O [cytosol] → ADP [cytosol] + Fe2+ [cytosol] + H+ [cytosol] + phosphate [cytosol]. iron (II) transport via ABC system, periplasmatic, no gene assigned.
- Fe3+ [extracellular space] ⇌ Fe3+ [periplasm]. Fe3+ diffusion extracellular to periplasm, no gene assigned.
- ATP [cytosol] + Fe3+ [periplasm] + H2O [cytosol] → ADP [cytosol] + Fe3+ [cytosol] + H+ [cytosol] + phosphate [cytosol]. iron (III) transport via ABC system, periplasmatic (EC 3.6.3.30), no gene assigned.
- Folate [extracellular space] ⇌ Folate [periplasm]. Folate diffusion extracellular to periplasm, no gene assigned.
- Folate [periplasm] + H+ [periplasm] ⇌ Folate [cytosol] + H+ [cytosol]. FOLt, periplasmatic, no gene assigned.
- L-glutamate [extracellular space] ⇌ L-glutamate [periplasm]. L-glutamate diffusion extracellular to periplasm, no gene assigned.
- L-glutamate [periplasm] + Sodium [periplasm] ⇌ L-glutamate [cytosol] + Sodium [cytosol]. Na+/glutamate symport (reversible), periplasmatic, no gene assigned.
- glycine betaine [extracellular space] ⇌ glycine betaine [periplasm]. glycine betaine diffusion extracellular to periplasm, no gene assigned.
- ATP [cytosol] + glycine betaine [periplasm] + H2O [cytosol] → ADP [cytosol] + glycine betaine [cytosol] + H+ [cytosol] + phosphate [cytosol]. Glycine betaine transport via ABC system, periplasmatic, no gene assigned.
- Glycerol [extracellular space] ⇌ Glycerol [periplasm]. Glycerol diffusion extracellular to periplasm, no gene assigned.
- Glycerol [cytosol] ⇌ Glycerol [periplasm]. Glycerol Transport via Channel, periplasmatic, no gene assigned.
- Oxidized glutathione [extracellular space] ⇌ Oxidized glutathione [periplasm]. Oxidized glutathione diffusion extracellular to periplasm, no gene assigned.
- Oxidized glutathione [periplasm] → Oxidized glutathione [cytosol]. oxidized glutathione irreversible uniport, periplasmatic, no gene assigned.
- Guanine [extracellular space] ⇌ Guanine [periplasm]. Guanine diffusion extracellular to periplasm, no gene assigned.
- Guanine [periplasm] + H+ [periplasm] → Guanine [cytosol] + H+ [cytosol]. guanine transport in via proton symport, periplasmatic, no gene assigned.
- H2O [extracellular space] ⇌ H2O [periplasm]. Water diffusion extracellular to periplasm, no gene assigned.
- H2O [periplasm] ⇌ H2O [cytosol]. H2O Transport via Diffusion, periplasmatic, no gene assigned.
- Hydrogen sulfide [extracellular space] ⇌ Hydrogen sulfide [periplasm]. Hydrogen sulfide diffusion extracellular to periplasm, no gene assigned.
- Hydrogen sulfide [periplasm] ⇌ Hydrogen sulfide [cytosol]. h2s transport (diffusion), periplasmatic, no gene assigned.
- Hexadecanoate (n-C16:0) [extracellular space] ⇌ Hexadecanoate (n-C16:0) [periplasm]. Hexadecanoate (n-C16:0) diffusion extracellular to periplasm, no gene assigned.
- H+ [periplasm] + Hexadecanoate (n-C16:0) [periplasm] → H+ [cytosol] + Hexadecanoate (n-C16:0) [cytosol]. Hexadecanoate transport via proton symport, periplasmatic, no gene assigned.
- hexanesulfonate [extracellular space] ⇌ hexanesulfonate [periplasm]. hexanesulfonate diffusion extracellular to periplasm, no gene assigned.
- ATP [cytosol] + H2O [cytosol] + hexanesulfonate [periplasm] → ADP [cytosol] + H+ [cytosol] + hexanesulfonate [cytosol] + phosphate [cytosol]. hexanesulfonate transport via ABC system, periplasmatic, no gene assigned.
- ATP [cytosol] + H2O [cytosol] + Hg2+ [cytosol] → ADP [cytosol] + H+ [cytosol] + Hg2+ [periplasm] + phosphate [cytosol]. Mercury (Hg+2) ABC transporter, periplasmatic, no gene assigned.
- Hg2+ [extracellular space] ⇌ Hg2+ [periplasm]. Hg2+ diffusion extracellular to periplasm, no gene assigned.
- Hypoxanthine [extracellular space] ⇌ Hypoxanthine [periplasm]. Hypoxanthine diffusion extracellular to periplasm, no gene assigned.
- Hypoxanthine [periplasm] ⇌ Hypoxanthine [cytosol]. Hypoxanthine Transport, periplasmatic, no gene assigned.
- H+ [extracellular space] ⇌ H+ [periplasm]. proton diffusion extracellular to periplasm, no gene assigned.
- L-isoleucine [extracellular space] ⇌ L-isoleucine [periplasm]. L-isoleucine diffusion extracellular to periplasm, no gene assigned.
- ATP [cytosol] + H2O [cytosol] + L-isoleucine [periplasm] → ADP [cytosol] + H+ [cytosol] + L-isoleucine [cytosol] + phosphate [cytosol]. L-isoleucine transport via ABC system, periplasmatic, no gene assigned.
- H+ [periplasm] + L-isoleucine [periplasm] ⇌ H+ [cytosol] + L-isoleucine [cytosol]. L-isoleucine reversible transport via proton symport, periplasmatic, no gene assigned.
- Isethionic acid [extracellular space] ⇌ Isethionic acid [periplasm]. Isethionic acid diffusion extracellular to periplasm, no gene assigned.
- ATP [cytosol] + H2O [cytosol] + Isethionic acid [periplasm] → ADP [cytosol] + H+ [cytosol] + Isethionic acid [cytosol] + phosphate [cytosol]. isethionate transport via ABC system, periplasmatic, no gene assigned.
- potassium [extracellular space] ⇌ potassium [periplasm]. potassium diffusion extracellular to periplasm, no gene assigned.
- L-cysteate(1-) [extracellular space] ⇌ L-cysteate(1-) [periplasm]. L-cysteate(1-) diffusion extracellular to periplasm, no gene assigned.
- L-cysteate(1-) [periplasm] + ATP [cytosol] + H2O [cytosol] → L-cysteate(1-) [cytosol] + ADP [cytosol] + H+ [cytosol] + phosphate [cytosol]. L-cysteate transport via ABC system, periplasmatic, no gene assigned.
- L-leucine [extracellular space] ⇌ L-leucine [periplasm]. L-leucine diffusion extracellular to periplasm, no gene assigned.
- ATP [cytosol] + H2O [cytosol] + L-leucine [periplasm] → ADP [cytosol] + H+ [cytosol] + L-leucine [cytosol] + phosphate [cytosol]. L-leucine transport via ABC system, periplasmatic, no gene assigned.
- H+ [periplasm] + L-leucine [periplasm] ⇌ H+ [cytosol] + L-leucine [cytosol]. L-leucine reversible transport via proton symport, periplasmatic, no gene assigned.
- L-lysine [extracellular space] ⇌ L-lysine [periplasm]. L-lysine diffusion extracellular to periplasm, no gene assigned.
- ATP [cytosol] + H2O [cytosol] + L-lysine [periplasm] → ADP [cytosol] + H+ [cytosol] + L-lysine [cytosol] + phosphate [cytosol]. L-lysine transport via ABC system, periplasmatic (EC 3.6.3.21), no gene assigned.
- H+ [periplasm] + L-lysine [periplasm] ⇌ H+ [cytosol] + L-lysine [cytosol]. L-lysine reversible transport via proton symport, periplasmatic, no gene assigned.
- H+ [periplasm] + L-lysine [cytosol] → H+ [cytosol] + L-lysine [periplasm]. L-lysine transport out via proton antiport (cytoplasm to extracellular), periplasmatic, no gene assigned.
- L-malate [extracellular space] ⇌ L-malate [periplasm]. (S)-malate(2-) diffusion extracellular to periplasm, no gene assigned.
- L-malate [periplasm] + Sodium [periplasm] ⇌ L-malate [cytosol] + Sodium [cytosol]. na1[c]/malate symporter, periplasmatic, no gene assigned.
- H+ [periplasm] + L-malate [periplasm] → H+ [cytosol] + L-malate [cytosol]. L malate transport in via proton symport, periplasmatic, no gene assigned.
- L-methionine-R-sulfoxide [extracellular space] ⇌ L-methionine-R-sulfoxide [periplasm]. L-methionine-R-sulfoxide diffusion extracellular to periplasm, no gene assigned.
- ATP [cytosol] + H2O [cytosol] + L-methionine-R-sulfoxide [periplasm] → ADP [cytosol] + H+ [cytosol] + L-methionine-R-sulfoxide [cytosol] + phosphate [cytosol]. L-methionine R-oxide transport via ABC system, periplasmatic, no gene assigned.
- L-Methionine Sulfoxide [extracellular space] ⇌ L-Methionine Sulfoxide [periplasm]. L-Methionine Sulfoxide diffusion extracellular to periplasm, no gene assigned.
- ATP [cytosol] + H2O [cytosol] + L-Methionine Sulfoxide [periplasm] → ADP [cytosol] + H+ [cytosol] + L-Methionine Sulfoxide [cytosol] + phosphate [cytosol]. L-methionine S-oxide transport via ABC system, periplasmatic, no gene assigned.
- D-Methionine [extracellular space] ⇌ D-Methionine [periplasm]. D-Methionine diffusion extracellular to periplasm, no gene assigned.
- ATP [cytosol] + H2O [cytosol] + D-Methionine [periplasm] → ADP [cytosol] + H+ [cytosol] + D-Methionine [cytosol] + phosphate [cytosol]. D-methionine transport via ABC system, periplasmatic, no gene assigned.
- L-methionine [extracellular space] ⇌ L-methionine [periplasm]. L-methionine diffusion extracellular to periplasm, no gene assigned.
- ATP [cytosol] + H2O [cytosol] + L-methionine [periplasm] → ADP [cytosol] + H+ [cytosol] + L-methionine [cytosol] + phosphate [cytosol]. L-methionine transport via ABC system, periplasmatic, no gene assigned.
- magnesium [extracellular space] ⇌ magnesium [periplasm]. magnesium diffusion extracellular to periplasm, no gene assigned.
- ATP [cytosol] + H2O [cytosol] + magnesium [periplasm] → ADP [cytosol] + H+ [cytosol] + magnesium [cytosol] + phosphate [cytosol]. magnesium transport via ABC system, periplasmatic, no gene assigned.
- magnesium [cytosol] ⇌ magnesium [periplasm]. magnesium transport in/out via permease (no H+), periplasmatic, no gene assigned.
- Mn2+ [extracellular space] ⇌ Mn2+ [periplasm]. Mn2+ diffusion extracellular to periplasm, no gene assigned.
- ATP [cytosol] + H2O [cytosol] + Mn2+ [periplasm] → ADP [cytosol] + H+ [cytosol] + Mn2+ [cytosol] + phosphate [cytosol]. manganese transport via ABC system, periplasmatic, no gene assigned.
- 3-(n-Morpholino)Propanesulfonic Acid [extracellular space] ⇌ 3-(n-Morpholino)Propanesulfonic Acid [periplasm]. 3-(n-Morpholino)Propanesulfonic Acid diffusion extracellular to periplasm, no gene assigned.
- ATP [cytosol] + H2O [cytosol] + 3-(n-Morpholino)Propanesulfonic Acid [periplasm] → ADP [cytosol] + H+ [cytosol] + 3-(n-Morpholino)Propanesulfonic Acid [cytosol] + phosphate [cytosol]. MOPS transport via ABC system, periplasmatic, no gene assigned.
- Menaquinone 7 [extracellular space] ⇌ Menaquinone 7 [periplasm]. Menaquinone 7 diffusion extracellular to periplasm, no gene assigned.
- Menaquinone 7 [periplasm] → Menaquinone 7 [cytosol]. Menaquinone secretion (menaquinone 7), periplasmatic, no gene assigned.
- methanesulfonate [extracellular space] ⇌ methanesulfonate [periplasm]. methanesulfonate diffusion extracellular to periplasm, no gene assigned.
- ATP [cytosol] + H2O [cytosol] + methanesulfonate [periplasm] → ADP [cytosol] + H+ [cytosol] + methanesulfonate [cytosol] + phosphate [cytosol]. methanesulfonate transport via ABC system (periplasm), periplasmatic, no gene assigned.
- Sodium [extracellular space] ⇌ Sodium [periplasm]. Sodium diffusion extracellular to periplasm, no gene assigned.
- H+ [cytosol] + Nicotinate [cytosol] ⇌ H+ [periplasm] + Nicotinate [periplasm]. Nicotinic acid transport by proton symport reversible, periplasmatic, no gene assigned.
- Nicotinate [extracellular space] ⇌ Nicotinate [periplasm]. Nicotinate diffusion extracellular to periplasm, no gene assigned.
- H+ [periplasm] + Sodium [cytosol] → H+ [cytosol] + Sodium [periplasm]. sodium transport out via proton antiport, periplasmatic, no gene assigned.
- Ammonium [periplasm] ⇌ Ammonium [cytosol]. Transport of Ammonium ion, periplasmatic, no gene assigned.
- Ammonium [extracellular space] ⇌ Ammonium [periplasm]. Ammonium diffusion extracellular to periplasm, no gene assigned.
- Nitrate [extracellular space] ⇌ Nitrate [periplasm]. Nitrate diffusion extracellular to periplasm, no gene assigned.
- ATP [cytosol] + H2O [cytosol] + Nitrate [periplasm] → ADP [cytosol] + H+ [cytosol] + Nitrate [cytosol] + phosphate [cytosol]. nitrate transport via ABC system, periplasmatic (EC 3.6.3.26), no gene assigned.
- O2 [extracellular space] ⇌ O2 [periplasm]. O2 diffusion extracellular to periplasm, no gene assigned.
- O2 [periplasm] ⇌ O2 [cytosol]. O2 Transport (Diffusion), periplasmatic, no gene assigned.
- octadecanoate (n-C18:0) [extracellular space] ⇌ octadecanoate (n-C18:0) [periplasm]. octadecanoate (n-C18:0) diffusion extracellular to periplasm, no gene assigned.
- H+ [periplasm] + octadecanoate (n-C18:0) [periplasm] → H+ [cytosol] + octadecanoate (n-C18:0) [cytosol]. Octadecanoate transport via proton symport, periplasmatic, no gene assigned.
- Lead [extracellular space] ⇌ Lead [periplasm]. Lead diffusion extracellular to periplasm, no gene assigned.
- ATP [cytosol] + H2O [cytosol] + Lead [cytosol] → ADP [cytosol] + H+ [cytosol] + Lead [periplasm] + phosphate [cytosol]. Lead (Pb+2) ABC transporter, periplasmatic, no gene assigned.
- Protoheme [extracellular space] ⇌ Protoheme [periplasm]. Protoheme diffusion extracellular to periplasm, no gene assigned.
- ATP [cytosol] + H2O [cytosol] + Protoheme [periplasm] → ADP [cytosol] + H+ [cytosol] + Protoheme [cytosol] + phosphate [cytosol]. Heme transport via ABC system, periplasmatic, no gene assigned.
- L-phenylalanine [extracellular space] ⇌ L-phenylalanine [periplasm]. L-phenylalanine diffusion extracellular to periplasm, no gene assigned.
- H+ [periplasm] + L-phenylalanine [periplasm] ⇌ H+ [cytosol] + L-phenylalanine [cytosol]. L-phenylalanine reversible transport via proton symport, periplasmatic, no gene assigned.
- ATP [cytosol] + H2O [cytosol] + phosphate [periplasm] → ADP [cytosol] + H+ [cytosol] + 2 phosphate [cytosol]. phosphate transport via ABC system, periplasmatic, no gene assigned.
- H+ [periplasm] + phosphate [periplasm] → H+ [cytosol] + phosphate [cytosol]. PIt6b irreversible, periplasmatic, no gene assigned.
- 3 Sodium [periplasm] + phosphate [periplasm] → 3 Sodium [cytosol] + phosphate [cytosol]. PIt7ir, periplasmatic, no gene assigned.
- phosphate [extracellular space] ⇌ phosphate [periplasm]. hydrogenphosphate diffusion extracellular to periplasm, no gene assigned.
- H+ [cytosol] + Diphosphate [cytosol] → H+ [periplasm] + Diphosphate [periplasm]. Diphosphate export via proton symport, periplasmatic, no gene assigned.
- Diphosphate [extracellular space] ⇌ Diphosphate [periplasm]. Diphosphate diffusion extracellular to periplasm, no gene assigned.
- L-proline [extracellular space] ⇌ L-proline [periplasm]. L-proline diffusion extracellular to periplasm, no gene assigned.
- L-proline [periplasm] ⇌ L-proline [cytosol]. Transport of Proline via Pat4, periplasmatic, no gene assigned.
- ATP [cytosol] + H2O [cytosol] + L-proline [periplasm] → ADP [cytosol] + H+ [cytosol] + phosphate [cytosol] + L-proline [cytosol]. L-proline transport via ABC system, periplasmatic, no gene assigned.
- H+ [periplasm] + L-proline [periplasm] → H+ [cytosol] + L-proline [cytosol]. L proline transport in via proton symport, periplasmatic, no gene assigned.
- Sodium [periplasm] + L-proline [periplasm] → Sodium [cytosol] + L-proline [cytosol]. Na+/Proline-L Symporter, periplasmatic, no gene assigned.
- Pyridoxamine [extracellular space] ⇌ Pyridoxamine [periplasm]. Pyridoxamine diffusion extracellular to periplasm, no gene assigned.
- ATP [cytosol] + H2O [cytosol] + Pyridoxamine [periplasm] → ADP [cytosol] + H+ [cytosol] + phosphate [cytosol] + Pyridoxamine [cytosol]. Pyridoxamine transport via ECF transporter, periplasmatic, no gene assigned.
- Pyridoxine [extracellular space] ⇌ Pyridoxine [periplasm]. Pyridoxine diffusion extracellular to periplasm, no gene assigned.
- ATP [cytosol] + H2O [cytosol] + Pyridoxine [periplasm] → ADP [cytosol] + H+ [cytosol] + phosphate [cytosol] + Pyridoxine [cytosol]. Pyridoxine transport via ECF transporter, periplasmatic, no gene assigned.
- Pyridoxal [extracellular space] ⇌ Pyridoxal [periplasm]. Pyridoxal diffusion extracellular to periplasm, no gene assigned.
- ATP [cytosol] + H2O [cytosol] + Pyridoxal [periplasm] → ADP [cytosol] + H+ [cytosol] + phosphate [cytosol] + Pyridoxal [cytosol]. Pyridoxal transport via ECF transporter, periplasmatic, no gene assigned.
- L-serine [extracellular space] ⇌ L-serine [periplasm]. L-serine diffusion extracellular to periplasm, no gene assigned.
- H+ [periplasm] + L-serine [periplasm] ⇌ H+ [cytosol] + L-serine [cytosol]. L-serine reversible transport via proton symport, periplasmatic, no gene assigned.
- sulfate [extracellular space] ⇌ sulfate [periplasm]. sulfate diffusion extracellular to periplasm, no gene assigned.
- H+ [periplasm] + sulfate [periplasm] ⇌ H+ [cytosol] + sulfate [cytosol]. sulfate transport in via proton symport, periplasmatic, no gene assigned.
- Spermidine [extracellular space] ⇌ Spermidine [periplasm]. Spermidine diffusion extracellular to periplasm, no gene assigned.
- ATP [cytosol] + H2O [cytosol] + Spermidine [periplasm] → ADP [cytosol] + H+ [cytosol] + phosphate [cytosol] + Spermidine [cytosol]. spermidine transport via ABC system, periplasmatic (EC 3.6.3.31), no gene assigned.
- Succinate [extracellular space] ⇌ Succinate [periplasm]. Succinate diffusion extracellular to periplasm, no gene assigned.
- 3 H+ [periplasm] + Succinate [periplasm] → 3 H+ [cytosol] + Succinate [cytosol]. Succintate transport via proton symport (3 H), periplasmatic, no gene assigned.
- H+ [periplasm] + Succinate [periplasm] ⇌ H+ [cytosol] + Succinate [cytosol]. succinate transport via proton symport, periplasmatic, no gene assigned.
- sulfoacetate [extracellular space] ⇌ sulfoacetate [periplasm]. sulfoacetate diffusion extracellular to periplasm, no gene assigned.
- ATP [cytosol] + H2O [cytosol] + sulfoacetate [periplasm] → ADP [cytosol] + H+ [cytosol] + phosphate [cytosol] + sulfoacetate [cytosol]. sulfoacetate transport via ABC system, periplasmatic, no gene assigned.
- Taurine [extracellular space] ⇌ Taurine [periplasm]. Taurine diffusion extracellular to periplasm, no gene assigned.
- ATP [cytosol] + H2O [cytosol] + Taurine [periplasm] → ADP [cytosol] + H+ [cytosol] + phosphate [cytosol] + Taurine [cytosol]. taurine transport via ABC system, periplasmatic (EC 3.6.3.36), no gene assigned.
- Thiamin [extracellular space] ⇌ Thiamin [periplasm]. Thiamin diffusion extracellular to periplasm, no gene assigned.
- ATP [cytosol] + H2O [cytosol] + Thiamin [periplasm] → ADP [cytosol] + H+ [cytosol] + phosphate [cytosol] + Thiamin [cytosol]. thiamine transport via ABC system, periplasmatic, no gene assigned.
- thiosulfate(2-) [extracellular space] ⇌ thiosulfate(2-) [periplasm]. thiosulfate(2-) diffusion extracellular to periplasm, no gene assigned.
- ATP [cytosol] + H2O [cytosol] + thiosulfate(2-) [periplasm] → ADP [cytosol] + H+ [cytosol] + phosphate [cytosol] + thiosulfate(2-) [cytosol]. thiosulfate transport via ABC system, periplasmatic (EC 3.6.3.25), no gene assigned.
- tetradecanoate (n-C14:0) [extracellular space] ⇌ tetradecanoate (n-C14:0) [periplasm]. tetradecanoate (n-C14:0) diffusion extracellular to periplasm, no gene assigned.
- H+ [periplasm] + tetradecanoate (n-C14:0) [periplasm] → H+ [cytosol] + tetradecanoate (n-C14:0) [cytosol]. Tetradecanoate transport via proton symport, periplasmatic, no gene assigned.
- uracil [extracellular space] ⇌ uracil [periplasm]. uracil diffusion extracellular to periplasm, no gene assigned.
- H+ [periplasm] + uracil [periplasm] ⇌ H+ [cytosol] + uracil [cytosol]. uracil transport in via proton symport reversible, periplasmatic, no gene assigned.
- L-valine [extracellular space] ⇌ L-valine [periplasm]. L-valine diffusion extracellular to periplasm, no gene assigned.
- ATP [cytosol] + H2O [cytosol] + L-valine [periplasm] → ADP [cytosol] + H+ [cytosol] + phosphate [cytosol] + L-valine [cytosol]. L-valine transport via ABC system, periplasmatic, no gene assigned.
- H+ [periplasm] + L-valine [periplasm] ⇌ H+ [cytosol] + L-valine [cytosol]. L-valine reversible transport via proton symport, periplasmatic, no gene assigned.